palmitate biosynthesis I (type I fatty acid synthase) in Roseitalea porphyridii
Subsystem of Roseitalea-porphyridii (paromita98/RECONSTRUCTION-OF-GENOME-SCALE-METABOLIC-MODEL), a genome-scale metabolic model of Roseitalea porphyridii. It holds 40 reactions and 13 genes.

1. Butyryl-[acyl-carrier protein]:malonyl-CoA C-acyltransferase(decarboxylating, oxoacyl- and enoyl-reducing) (rxn05322_c0), EC 1.3.1.9
   H+ + NADH + But-2-enoyl-[acyl-carrier protein] → NAD + Butyryl-ACP  (cytosol)
   Genes: NZ_CP036532_1_441983_443503 or NZ_CP036532_1_682438_681659 or NZ_CP036532_1_918124_916592 or NZ_CP036532_1_989057_988296

2. butyryl-[acyl-carrier protein]:malonyl-[acyl-carrier-protein] C-acyltransferase (decarboxylating) (rxn05346_c0), EC 2.3.1.179, 2.3.1.41
   H+ + Butyryl-ACP + Malonyl-acyl-carrierprotein- → CO2 + 3-Oxohexanoyl-[acp] + ACP  (cytosol)
   Genes: NZ_CP036532_1_1339208_1340461 or NZ_CP036532_1_139637_140842 or NZ_CP036532_1_1434014_1434982 or NZ_CP036532_1_2526525_2527781 or NZ_CP036532_1_441983_443503 or NZ_CP036532_1_683691_682477 or NZ_CP036532_1_918124_916592

3. (3R)-3-Hydroxyhexanoyl-[acyl-carrier-protein]:NADP+ oxidoreductase (rxn05337_c0), EC 1.1.1.100
   NADP + D-3-Hydroxyhexanoyl-[acp] ⇌ H+ + NADPH + 3-Oxohexanoyl-[acp]  (cytosol)
   Genes: NZ_CP036532_1_1338063_1338797 or NZ_CP036532_1_441983_443503 or NZ_CP036532_1_918124_916592

4. acetyl-CoA:[acyl-carrier-protein] S-acetyltransferase (rxn05349_c0), EC 2.3.1.180
   Acetyl-CoA + ACP ⇌ CoA + Acetyl-ACP  (cytosol)
   Genes: NZ_CP036532_1_1434014_1434982 or NZ_CP036532_1_441983_443503 or NZ_CP036532_1_918124_916592

5. Acyl-[acyl-carrier-protein]:malonyl-[acyl-carrier-protein] C-acyltransferase (decarboxylating) (rxn05347_c0), EC 2.3.1.179, 2.3.1.41
   H+ + Malonyl-acyl-carrierprotein- + Acetyl-ACP → CO2 + Acetoacetyl-ACP + ACP  (cytosol)
   Genes: NZ_CP036532_1_1339208_1340461 or NZ_CP036532_1_139637_140842 or NZ_CP036532_1_1434014_1434982 or NZ_CP036532_1_2526525_2527781 or NZ_CP036532_1_441983_443503 or NZ_CP036532_1_683691_682477 or NZ_CP036532_1_918124_916592

6. (3R)-3-Hydroxybutanoyl-[acyl-carrier protein]:NADP+ oxidoreductase (rxn05339_c0), EC 1.1.1.100
   NADP + (R)-3-Hydroxybutanoyl-[acyl-carrier protein] ⇌ H+ + NADPH + Acetoacetyl-ACP  (cytosol)
   Genes: NZ_CP036532_1_1338063_1338797 or NZ_CP036532_1_441983_443503 or NZ_CP036532_1_918124_916592

7. Malonyl-CoA:[acyl-carrier-protein] S-malonyltransferase (rxn05465_c0), EC 2.3.1.86
   Malonyl-CoA + ACP → CoA + Malonyl-acyl-carrierprotein-  (cytosol)
   Genes: NZ_CP036532_1_441983_443503 or NZ_CP036532_1_918124_916592

8. Octanoyl-[acyl-carrier protein]:malonyl-[acyl-carrier-protein] C-acyltransferase (decarboxylating) (rxn05343_c0), EC 2.3.1.179, 2.3.1.41
   H+ + Octanoyl-ACP + Malonyl-acyl-carrierprotein- → CO2 + 3-oxodecanoyl-acp + ACP  (cytosol)
   Genes: NZ_CP036532_1_1339208_1340461 or NZ_CP036532_1_139637_140842 or NZ_CP036532_1_1434014_1434982 or NZ_CP036532_1_2526525_2527781 or NZ_CP036532_1_441983_443503 or NZ_CP036532_1_683691_682477 or NZ_CP036532_1_918124_916592

9. (3R)-3-Hydroxydecanoyl-[acyl-carrier-protein]:NADP+ oxidoreductase (rxn05338_c0), EC 1.1.1.100
   H+ + NADPH + 3-oxodecanoyl-acp → NADP + (R)-3-Hydroxydecanoyl-[acyl-carrier protein]  (cytosol)
   Genes: NZ_CP036532_1_1338063_1338797 or NZ_CP036532_1_441983_443503 or NZ_CP036532_1_918124_916592

10. (3R)-3-Hydroxybutanoyl-[acyl-carrier-protein] hydro-lyase (rxn05333_c0), EC 4.2.1.59, 4.2.1.58, 4.2.1.60, 4.2.1.61
   (R)-3-Hydroxydecanoyl-[acyl-carrier protein] ⇌ H2O + (2E)-Decenoyl-[acp]  (cytosol)
   Genes: NZ_CP036532_1_441983_443503 or NZ_CP036532_1_684224_683724 or NZ_CP036532_1_918124_916592

11. Decanoyl-[acyl-carrier protein]:malonyl-CoA C-acyltransferase(decarboxylating, oxoacyl- and enoyl-reducing) (rxn05327_c0), EC 1.3.1.9
   H+ + NADH + (2E)-Decenoyl-[acp] → NAD + Decanoyl-ACP  (cytosol)
   Genes: NZ_CP036532_1_441983_443503 or NZ_CP036532_1_682438_681659 or NZ_CP036532_1_918124_916592 or NZ_CP036532_1_989057_988296

12. Decanoyl-[acyl-carrier protein]:malonyl-[acyl-carrier-protein] C-acyltransferase (decarboxylating) (rxn05348_c0), EC 2.3.1.179, 2.3.1.41
   H+ + Decanoyl-ACP + Malonyl-acyl-carrierprotein- → CO2 + 3-oxododecanoyl-acp + ACP  (cytosol)
   Genes: NZ_CP036532_1_1339208_1340461 or NZ_CP036532_1_139637_140842 or NZ_CP036532_1_1434014_1434982 or NZ_CP036532_1_2526525_2527781 or NZ_CP036532_1_441983_443503 or NZ_CP036532_1_683691_682477 or NZ_CP036532_1_918124_916592

13. (3R)-3-Hydroxydodecanoyl-[acyl-carrier-protein]:NADP+ oxidoreductase (rxn05340_c0), EC 1.1.1.100
   NADP + D-3-Hydroxydodecanoyl-[acp] ⇌ H+ + NADPH + 3-oxododecanoyl-acp  (cytosol)
   Genes: NZ_CP036532_1_1338063_1338797 or NZ_CP036532_1_441983_443503 or NZ_CP036532_1_918124_916592

14. fatty-acyl-ACP hydrolase (rxn08433_c0), EC 3.1.2.14
   H2O + Decanoyl-ACP → H+ + ACP + Decanoate  (cytosol)

15. Decanoyl-[acyl-carrier protein]:malonyl-CoA C-acyltransferase(decarboxylating, oxoacyl- and enoyl-reducing and thioester-hydrolysing) (rxn05356_c0), EC 2.3.1.86, 2.3.1.85
   H+ + NADPH + (2E)-Decenoyl-[acp] → NADP + Decanoyl-ACP  (cytosol)
   Genes: NZ_CP036532_1_441983_443503 or NZ_CP036532_1_918124_916592 or NZ_CP036532_1_989057_988296

16. Tetradecanoyl-[acyl-carrier protein]:malonyl-[acyl-carrier-protein] C-acyltransferase (decarboxylating) (rxn05344_c0), EC 2.3.1.179, 2.3.1.41
   H+ + Myristoyl-ACP + Malonyl-acyl-carrierprotein- → CO2 + 3-oxohexadecanoyl-acp + ACP  (cytosol)
   Genes: NZ_CP036532_1_1339208_1340461 or NZ_CP036532_1_139637_140842 or NZ_CP036532_1_1434014_1434982 or NZ_CP036532_1_2526525_2527781 or NZ_CP036532_1_441983_443503 or NZ_CP036532_1_683691_682477 or NZ_CP036532_1_918124_916592

17. (3R)-3-Hydroxypalmitoyl-[acyl-carrier-protein]:NADP+ oxidoreductase (rxn05336_c0), EC 1.1.1.100
   NADP + R-3-hydroxypalmitoyl-acyl-carrierprotein- ⇌ H+ + NADPH + 3-oxohexadecanoyl-acp  (cytosol)
   Genes: NZ_CP036532_1_1338063_1338797 or NZ_CP036532_1_441983_443503 or NZ_CP036532_1_918124_916592

18. dodecanoyl-[acyl-carrier-protein]:malonyl-[acyl-carrier-protein] C-acyltransferase (decarboxylating) (rxn05345_c0), EC 2.3.1.179, 2.3.1.41
   H+ + Dodecanoyl-ACP + Malonyl-acyl-carrierprotein- → CO2 + 3-oxotetradecanoyl-acp + ACP  (cytosol)
   Genes: NZ_CP036532_1_1339208_1340461 or NZ_CP036532_1_139637_140842 or NZ_CP036532_1_1434014_1434982 or NZ_CP036532_1_2526525_2527781 or NZ_CP036532_1_441983_443503 or NZ_CP036532_1_683691_682477 or NZ_CP036532_1_918124_916592

19. (3R)-3-Hydroxytetradecanoyl-[acyl-carrier-protein]:NADP+ oxidoreductase (rxn05342_c0), EC 1.1.1.100
   NADP + HMA ⇌ H+ + NADPH + 3-oxotetradecanoyl-acp  (cytosol)
   Genes: NZ_CP036532_1_1338063_1338797 or NZ_CP036532_1_441983_443503 or NZ_CP036532_1_918124_916592

20. hexanoyl-[acyl-carrier protein]:malonyl-[acyl-carrier-protein] C-acyltransferase (decarboxylating) (rxn05350_c0), EC 2.3.1.179, 2.3.1.41
   H+ + Hexanoyl-ACP + Malonyl-acyl-carrierprotein- → CO2 + 3-oxooctanoyl-acp + ACP  (cytosol)
   Genes: NZ_CP036532_1_1339208_1340461 or NZ_CP036532_1_139637_140842 or NZ_CP036532_1_1434014_1434982 or NZ_CP036532_1_2526525_2527781 or NZ_CP036532_1_441983_443503 or NZ_CP036532_1_683691_682477 or NZ_CP036532_1_918124_916592

21. (3R)-3-Hydroxyoctanoyl-[acyl-carrier-protein]:NADP+ oxidoreductase (rxn05341_c0), EC 1.1.1.100
   NADP + (R)-3-Hydroxyoctanoyl-[acyl-carrier protein] ⇌ H+ + NADPH + 3-oxooctanoyl-acp  (cytosol)
   Genes: NZ_CP036532_1_1338063_1338797 or NZ_CP036532_1_441983_443503 or NZ_CP036532_1_918124_916592

22. Dodecanoyl-[acyl-carrier protein]:malonyl-CoA C-acyltransferase(decarboxylating, oxoacyl- and enoyl-reducing) (rxn05324_c0), EC 1.3.1.9
   H+ + NADH + (2E)-Dodecenoyl-[acp] → NAD + Dodecanoyl-ACP  (cytosol)
   Genes: NZ_CP036532_1_441983_443503 or NZ_CP036532_1_682438_681659 or NZ_CP036532_1_918124_916592 or NZ_CP036532_1_989057_988296

23. Dodecanoyl-[acyl-carrier-protein] hydrolase (rxn06556_c0), EC 3.1.2.21
   H2O + Dodecanoyl-ACP → H+ + ACP + ddca  (cytosol)
   Genes: NZ_CP036532_1_2256514_2254118 or NZ_CP036532_1_2466249_2468465

24. (3R)-3-Hydroxybutanoyl-[acyl-carrier-protein] hydro-lyase (rxn05330_c0), EC 4.2.1.59, 4.2.1.58, 4.2.1.60, 4.2.1.61
   D-3-Hydroxyhexanoyl-[acp] ⇌ H2O + (2E)-Hexenoyl-[acp]  (cytosol)
   Genes: NZ_CP036532_1_441983_443503 or NZ_CP036532_1_684224_683724 or NZ_CP036532_1_918124_916592

25. Hexanoyl-[acyl-carrier protein]:malonyl-CoA C-acyltransferase(decarboxylating, oxoacyl- and enoyl-reducing) (rxn05326_c0), EC 1.3.1.9
   H+ + NADH + (2E)-Hexenoyl-[acp] → NAD + Hexanoyl-ACP  (cytosol)
   Genes: NZ_CP036532_1_441983_443503 or NZ_CP036532_1_682438_681659 or NZ_CP036532_1_918124_916592 or NZ_CP036532_1_989057_988296

26. Hexanoyl-[acyl-carrier protein]:oxoacyl- and enoyl-reducing and thioester-hydrolysing) (rxn05357_c0), EC 2.3.1.86, 2.3.1.85
   H+ + NADPH + (2E)-Hexenoyl-[acp] → NADP + Hexanoyl-ACP  (cytosol)
   Genes: NZ_CP036532_1_441983_443503 or NZ_CP036532_1_918124_916592 or NZ_CP036532_1_989057_988296

27. (3R)-3-Hydroxypalmitoyl-[acyl-carrier-protein] hydro-lyase (rxn05332_c0), EC 4.2.1.59, 4.2.1.58, 4.2.1.60, 4.2.1.61
   R-3-hydroxypalmitoyl-acyl-carrierprotein- ⇌ H2O + (2E)-Hexadecenoyl-[acp]  (cytosol)
   Genes: NZ_CP036532_1_441983_443503 or NZ_CP036532_1_684224_683724 or NZ_CP036532_1_918124_916592

28. Hexadecanoyl-[acyl-carrier protein]:malonyl-CoA C-acyltransferase(decarboxylating, oxoacyl- and enoyl-reducing) (rxn05328_c0), EC 1.3.1.9
   H+ + NADH + (2E)-Hexadecenoyl-[acp] → NAD + hexadecanoyl-acp  (cytosol)
   Genes: NZ_CP036532_1_441983_443503 or NZ_CP036532_1_682438_681659 or NZ_CP036532_1_918124_916592 or NZ_CP036532_1_989057_988296

29. Hexadecanoyl-[acyl-carrier protein:malonyl-CoA C-acyltransferase(decarboxylating, oxoacyl- and enoyl-reducing and thioester-hydrolysing) (rxn05354_c0), EC 2.3.1.86, 2.3.1.85
   H+ + NADPH + (2E)-Hexadecenoyl-[acp] → NADP + hexadecanoyl-acp  (cytosol)
   Genes: NZ_CP036532_1_441983_443503 or NZ_CP036532_1_918124_916592 or NZ_CP036532_1_989057_988296

30. (3R)-3-Hydroxybutanoyl-[acyl-carrier-protein] hydro-lyase (rxn05334_c0), EC 4.2.1.59, 4.2.1.58, 4.2.1.60, 4.2.1.61
   (R)-3-Hydroxyoctanoyl-[acyl-carrier protein] → H2O + (2E)-Octenoyl-[acp]  (cytosol)
   Genes: NZ_CP036532_1_441983_443503 or NZ_CP036532_1_684224_683724 or NZ_CP036532_1_918124_916592

31. Octanoyl-[acyl-carrier protein]:malonyl-CoA C-acyltransferase(decarboxylating, oxoacyl- and enoyl-reducing) (rxn05325_c0), EC 1.3.1.9
   H+ + NADH + (2E)-Octenoyl-[acp] → NAD + Octanoyl-ACP  (cytosol)
   Genes: NZ_CP036532_1_441983_443503 or NZ_CP036532_1_682438_681659 or NZ_CP036532_1_918124_916592 or NZ_CP036532_1_989057_988296

32. fatty-acyl-ACP hydrolase (rxn08438_c0), EC 3.1.2.14
   H2O + Octanoyl-ACP → H+ + ACP + octanoate  (cytosol)

33. Octanoyl-[acyl-carrier protein]:malonyl-CoA C-acyltransferase(decarboxylating, oxoacyl- and enoyl-reducing and thioester-hydrolysing) (rxn05352_c0), EC 2.3.1.86, 2.3.1.85
   H+ + NADPH + (2E)-Octenoyl-[acp] → NADP + Octanoyl-ACP  (cytosol)
   Genes: NZ_CP036532_1_441983_443503 or NZ_CP036532_1_918124_916592 or NZ_CP036532_1_989057_988296

34. (3R)-3-Hydroxypalmitoyl-[acyl-carrier-protein] hydro-lyase (rxn05335_c0), EC 4.2.1.59, 4.2.1.58, 4.2.1.60, 4.2.1.61
   HMA ⇌ H2O + (2E)-Tetradecenoyl-[acp]  (cytosol)
   Genes: NZ_CP036532_1_441983_443503 or NZ_CP036532_1_684224_683724 or NZ_CP036532_1_918124_916592

35. Tetradecanoyl-[acyl-carrier protein]:malonyl-CoA C-acyltransferase(decarboxylating, oxoacyl- and enoyl-reducing) (rxn05323_c0), EC 1.3.1.9
   H+ + NADH + (2E)-Tetradecenoyl-[acp] → NAD + Myristoyl-ACP  (cytosol)
   Genes: NZ_CP036532_1_441983_443503 or NZ_CP036532_1_682438_681659 or NZ_CP036532_1_918124_916592 or NZ_CP036532_1_989057_988296

36. fatty-acyl-ACP hydrolase (rxn08434_c0), EC 3.1.2.14
   H2O + Myristoyl-ACP → H+ + ACP + Myristic acid  (cytosol)

37. Tetradecanoyl-[acyl-carrier protein]:malonyl-CoA C-acyltransferase(decarboxylating, oxoacyl- and enoyl-reducing and thioester-hydrolysing) (rxn05351_c0), EC 2.3.1.86, 2.3.1.85
   H+ + NADPH + (2E)-Tetradecenoyl-[acp] → NADP + Myristoyl-ACP  (cytosol)
   Genes: NZ_CP036532_1_441983_443503 or NZ_CP036532_1_918124_916592 or NZ_CP036532_1_989057_988296

38. Dodecanoyl-[acyl-carrier protein]: malonyl-CoA C-acyltransferase(decarboxylating, oxoacyl- and enoyl-reducing and thioester-hydrolysing) (rxn05355_c0), EC 2.3.1.86, 2.3.1.85
   H+ + NADPH + (2E)-Dodecenoyl-[acp] → NADP + Dodecanoyl-ACP  (cytosol)
   Genes: NZ_CP036532_1_441983_443503 or NZ_CP036532_1_918124_916592 or NZ_CP036532_1_989057_988296

39. fatty-acyl-ACP hydrolase (rxn09456_c0), EC 3.1.2.14
   H2O + Octadecanoyl-ACP → H+ + ACP + ocdca  (cytosol)

40. RXN-9548 (rxn34724_c0), EC 3.1.2.14
   H2O + Stearoyl-[acyl-carrier protein] → H+ + ACP + ocdca  (cytosol)

Genes: NZ_CP036532_1_441983_443503, NZ_CP036532_1_682438_681659, NZ_CP036532_1_918124_916592, NZ_CP036532_1_989057_988296, NZ_CP036532_1_684224_683724, NZ_CP036532_1_1338063_1338797, NZ_CP036532_1_1339208_1340461, NZ_CP036532_1_139637_140842, NZ_CP036532_1_1434014_1434982, NZ_CP036532_1_2526525_2527781, NZ_CP036532_1_683691_682477, NZ_CP036532_1_2256514_2254118, NZ_CP036532_1_2466249_2468465